Entner-Doudoroff pathway in Pseudomonas jilinensis

Class: Carbohydrate metabolism. Proteins placed by automatic annotation (unreviewed entries).

Member: phosphogluconate dehydratase (EC 4.2.1.12). Genes: edd (C2846_17465, A0A396RYT1)
  6-phospho-D-gluconate = 2-dehydro-3-deoxy-6-phospho-D-gluconate + H2O [RHEA:17277]
